Organism: Calocera cornea HHB12733. Proteins placed by automatic annotation (unreviewed entries).

Sub-pathway: D-ribose 5-phosphate from D-ribulose 5-phosphate (non-oxidative stage)
Step 1 of 1: ribose-5-phosphate isomerase (EC 5.3.1.6). Genes: CALCODRAFT_500072 (A0A165E792)
  aldehydo-D-ribose 5-phosphate = D-ribulose 5-phosphate [RHEA:14657]

Sub-pathway: D-glyceraldehyde 3-phosphate and beta-D-fructose 6-phosphate from D-ribose 5-phosphate and D-xylulose 5-phosphate (non-oxidative stage)
Step 2 of 3: transaldolase (EC 2.2.1.2). Genes: CALCODRAFT_493689 (A0A165HIK9)
  D-sedoheptulose 7-phosphate + D-glyceraldehyde 3-phosphate = D-erythrose 4-phosphate + beta-D-fructose 6-phosphate [RHEA:17053]

Sub-pathway: D-ribulose 5-phosphate from D-glucose 6-phosphate (oxidative stage)
Step 1 of 3: glucose-6-phosphate dehydrogenase (NADP(+)) (EC 1.1.1.49); glucose-6-phosphate dehydrogenase [NAD(P)(+)] (EC 1.1.1.363). Genes: CALCODRAFT_426594 (A0A165JNY6)
  D-glucose 6-phosphate + NADP(+) = 6-phospho-D-glucono-1,5-lactone + NADPH + H(+) [RHEA:15841]
Step 2 of 3: 6-phosphogluconolactonase (EC 3.1.1.31). Genes: CALCODRAFT_490743 (A0A165JH52)
  6-phospho-D-glucono-1,5-lactone + H2O = 6-phospho-D-gluconate + H(+) [RHEA:12556]
Step 3 of 3: phosphogluconate dehydrogenase (NADP(+)-dependent, decarboxylating) (EC 1.1.1.44). Genes: CALCODRAFT_451444 (A0A165GUL7)
  6-phospho-D-gluconate + NADP(+) = D-ribulose 5-phosphate + CO2 + NADPH [RHEA:10116]

Sub-pathway: D-xylulose 5-phosphate from D-ribulose 5-phosphate (non-oxidative stage)
Step 1 of 1: ribulose-phosphate 3-epimerase (EC 5.1.3.1). Genes: CALCODRAFT_491685 (A0A165IVF5)
  D-ribulose 5-phosphate = D-xylulose 5-phosphate [RHEA:13677]

Not placed at a step:
Other members. Genes: CALCODRAFT_495824 (A0A165G9J5)

Pathway: pentose phosphate pathway (carbohydrate degradation) in Calocera cornea HHB12733.
